Fatty Acid Metabolism in Enterococcus rivorum LMG 25899
Subsystem of EMBL GEMs Enterococcus rivorum LMG 25899, a genome-scale metabolic model of Enterococcus rivorum LMG 25899. It holds 3 reactions.
The model file names no subsystems; reactions are grouped by the subsystem or pathway that their identifiers have in BiGG, VMH, KEGG or MetaCyc, so a group may be only a fragment of its pathway.

1. Palmitoyl CoA desaturase  n C160CoA   n C161CoA, EC 1.14.19.1
   H+ + Nicotinamide adenine dinucleotide phosphate - reduced + O2 + Palmitoyl-CoA (n-C16:0CoA) -> 2 H2O + Hexadecenoyl-CoA (n-C16:1CoA) + Nicotinamide adenine dinucleotide phosphate  (cytosol)

2. Stearoyl CoA desaturase  n C180CoA   n C181CoA, EC 1.14.19.1
   H+ + Nicotinamide adenine dinucleotide phosphate - reduced + O2 + Stearoyl-CoA (n-C18:0CoA) -> 2 H2O + Nicotinamide adenine dinucleotide phosphate + Octadecenoyl-CoA (n-C18:1CoA)  (cytosol)

3. PLIPA1E180, EC 3.1.1.32
   H2O + Phosphatidylethanolamine (dioctadecanoyl, n-C18:0) -> 2-Acyl-sn-glycero-3-phosphoethanolamine (n-C18:0) + H+ + Octadecanoate (n-C18:0)  (cytosol)